Pathway: Lipopolysaccharide biosynthesis - Leminorella richardii
KEGG pathway lri00540
Organism: Leminorella richardii (Prokaryotes > Bacteria > Enterobacteria > Leminorella)
Genes are placed on KEGG's reference pathway by orthology. The organism may not use every step.
Class: Metabolism > Glycan biosynthesis and metabolism

Lipopolysaccharide (LPS) is the major component of the outer membrane of Gram-negative bacteria consisting of three domains: a hydrophobic anchor called lipid A, a non-repeating core oligosaccharide (OS) and a repetitive glycan polymer called O-antigen or O-polysaccharide (O-PS). The enzymes for the biosynthesis of lipid A are well conserved among Gram-negative bacterial species. The core OS connecting lipid A with O-antigen is divided into inner and outer parts. Five core types, K-12 and R1-R4, are identified in Escherichia coli, with the common inner part composed of Kdo (ketodeoxyoctulosonic acid) and Hep (heptose) residues and the outer part made of various sugar residues. O-antigen is the most variable part used for serotyping of pathogenic Escherichia coli, where about 170 types are known. All three domains are involved in toxicity, pathogenicity, antimicrobial resistance and other activities.

KDO2-lipid A biosynthesis, Raetz pathway, LpxL-LpxM type (module M00060, complete in this genome)
Step 1: UDP-N-acetyl-alpha-D-glucosamine => UDP-3-O-(3-hydroxytetradecanoyl)-N-acetylglucosamine. (3R)-3-Hydroxytetradecanoyl-[acyl-carrier protein] + UDP-N-acetyl-alpha-D-glucosamine <=> Acyl-carrier protein + UDP-3-O-(3-hydroxytetradecanoyl)-N-acetylglucosamine (R04567, EC 2.3.1.129). Catalysed by UDP-N-acetylglucosamine acyltransferase: lpxA (NCTC12151_00727).
Step 2: UDP-3-O-(3-hydroxytetradecanoyl)-N-acetylglucosamine => UDP-3-O-(3-hydroxytetradecanoyl)-D-glucosamine. UDP-3-O-(3-hydroxytetradecanoyl)-N-acetylglucosamine + H2O <=> UDP-3-O-(3-hydroxytetradecanoyl)-D-glucosamine + Acetate (R04587, EC 3.5.1.108). Catalysed by UDP-3-O-[3-hydroxymyristoyl] N-acetylglucosamine deacetylase: lpxC (NCTC12151_02606).
Step 3: UDP-3-O-(3-hydroxytetradecanoyl)-D-glucosamine => UDP-2,3-bis(3-hydroxytetradecanoyl)glucosamine. UDP-3-O-(3-hydroxytetradecanoyl)-D-glucosamine + (3R)-3-Hydroxytetradecanoyl-[acyl-carrier protein] <=> UDP-2,3-bis(3-hydroxytetradecanoyl)glucosamine + Acyl-carrier protein (R04550, EC 2.3.1.191). Catalysed by UDP-3-O-[3-hydroxymyristoyl] glucosamine N-acyltransferase: lpxD (NCTC12151_00725).
Step 4: UDP-2,3-bis(3-hydroxytetradecanoyl)glucosamine => Lipid X. UDP-2,3-bis(3-hydroxytetradecanoyl)glucosamine + H2O <=> UMP + Lipid X (R04549, EC 3.6.1.54). Catalysed by UDP-2,3-diacylglucosamine hydrolase: lpxH (NCTC12151_02294).
Step 5: UDP-2,3-bis(3-hydroxytetradecanoyl)glucosamine + Lipid X => Lipid A disaccharide. UDP-2,3-bis(3-hydroxytetradecanoyl)glucosamine + Lipid X <=> UDP + Lipid A disaccharide (R04606, EC 2.4.1.182). Catalysed by lipid-A-disaccharide synthase: lpxB (NCTC12151_00728).
Step 6: Lipid A disaccharide => 2,3,2'3'-Tetrakis(3-hydroxytetradecanoyl)-D-glucosaminyl-1,6-beta-D-glucosamine 1,4'-bisphosphate. ATP + Lipid A disaccharide <=> ADP + 2,3,2'3'-Tetrakis(3-hydroxytetradecanoyl)-D-glucosaminyl-1,6-beta-D-glucosamine 1,4'-bisphosphate (R04657, EC 2.7.1.130). Catalysed by tetraacyldisaccharide 4'-kinase: lpxK (NCTC12151_01426).
Step 7: 2,3,2'3'-Tetrakis(3-hydroxytetradecanoyl)-D-glucosaminyl-1,6-beta-D-glucosamine 1,4'-bisphosphate => 3-Deoxy-D-manno-octulosonyl-lipid IV(A). 2,3,2'3'-Tetrakis(3-hydroxytetradecanoyl)-D-glucosaminyl-1,6-beta-D-glucosamine 1,4'-bisphosphate + CMP-3-deoxy-D-manno-octulosonate <=> 3-Deoxy-D-manno-octulosonyl-lipid IV(A) + CMP (R04658, EC 2.4.99.12). Catalysed by 3-deoxy-D-manno-octulosonic-acid transferase: waaA (NCTC12151_00142).
Step 8: 3-Deoxy-D-manno-octulosonyl-lipid IV(A) => KDO2-lipid IVA. 3-Deoxy-D-manno-octulosonyl-lipid IV(A) + CMP-3-deoxy-D-manno-octulosonate <=> KDO2-lipid IVA + CMP (R05074, EC 2.4.99.13). Catalysed by 3-deoxy-D-manno-octulosonic-acid transferase: waaA.
Step 9: KDO2-lipid IVA => Lauroyl-KDO2-lipid IV(A). Dodecanoyl-[acyl-carrier protein] + KDO2-lipid IVA <=> Lauroyl-KDO2-lipid IV(A) + Acyl-carrier protein (R05146, EC 2.3.1.241). Catalysed by Kdo2-lipid IVA lauroyltransferase/acyltransferase: htrB_1 (NCTC12151_01889), htrB_2 (NCTC12151_02773).
Step 10: Lauroyl-KDO2-lipid IV(A) => KDO2-lipid A. Tetradecanoyl-[acp] + Lauroyl-KDO2-lipid IV(A) <=> KDO2-lipid A + Acyl-carrier protein (R05075, EC 2.3.1.243). Catalysed by lauroyl-Kdo2-lipid IVA myristoyltransferase: msbB (NCTC12151_01984).

Further reactions
  1-Dephospho-KDO2-lipid A => 1-PEtN-KDO2-lipid A. Phosphatidylethanolamine + 1-Dephospho-KDO2-lipid A <=> Diacylglycerol + 1-PEtN-KDO2-lipid A (R12202, EC 2.7.8.43). Catalysed by lipid A ethanolaminephosphotransferase: eptA (NCTC12151_01782).
  Lipid IIA => Lipid IIB. Palmitoylphosphatidylcholine + Lipid IIA <=> 2-Acyl-sn-glycero-3-phosphocholine + Lipid IIB (R12206, EC 2.3.1.251). Catalysed by lipid IVA palmitoyltransferase: pagP (NCTC12151_01055).
  2,3,2'3'-Tetrakis(3-hydroxytetradecanoyl)-D-glucosaminyl-1,6-beta-D-glucosamine 1,4'-bisphosphate => Lipid IVB. Palmitoylphosphatidylcholine + 2,3,2'3'-Tetrakis(3-hydroxytetradecanoyl)-D-glucosaminyl-1,6-beta-D-glucosamine 1,4'-bisphosphate <=> 2-Acyl-sn-glycero-3-phosphocholine + Lipid IVB (R12187, EC 2.3.1.251). Catalysed by lipid IVA palmitoyltransferase: pagP.
  Deacyl-lipid IVA => Deacyl-lipid IVB. Palmitoylphosphatidylcholine + Deacyl-lipid IVA <=> 2-Acyl-sn-glycero-3-phosphocholine + Deacyl-lipid IVB (R12200, EC 2.3.1.251). Catalysed by lipid IVA palmitoyltransferase: pagP.
  (9Z)-Hexadec-9-enoyl-KDO2-lipid IV(A) => Palmitoleoyl-myristoyl-KDO2-lipid A. Tetradecanoyl-[acp] + (9Z)-Hexadec-9-enoyl-KDO2-lipid IV(A) <=> Palmitoleoyl-myristoyl-KDO2-lipid A + Acyl-carrier protein (R12197, EC 2.3.1.243). Catalysed by lauroyl-Kdo2-lipid IVA myristoyltransferase: msbB.
  KDO2-lipid A => KDO2-lipid A 1-diphosphate. di-trans,poly-cis-Undecaprenyl diphosphate + KDO2-lipid A <=> di-trans,poly-cis-Undecaprenyl phosphate + KDO2-lipid A 1-diphosphate (R11186, EC 2.7.4.29). Catalysed by Kdo2-lipid A phosphotransferase: yeiU (NCTC12151_01317).
  KDO2-lipid A => PEtN-KDO2-lipid A. Phosphatidylethanolamine + KDO2-lipid A <=> 1,2-Diacyl-sn-glycerol + PEtN-KDO2-lipid A (R11204, EC 2.7.8.42). Catalysed by KDO II ethanolaminephosphotransferase: eptB (NCTC12151_02063).
  KDO2-lipid A => KDO2-lipid A 1-(2-aminoethyl diphosphate). Phosphatidylethanolamine + KDO2-lipid A <=> Diacylglycerol + KDO2-lipid A 1-(2-aminoethyl diphosphate) (R11555, EC 2.7.8.43). Catalysed by lipid A ethanolaminephosphotransferase: eptA.
  KDO2-lipid A 1-(2-aminoethyl diphosphate) => KDO2-lipid A 1,4'-bis(2-aminoethyl diphosphate). Phosphatidylethanolamine + KDO2-lipid A 1-(2-aminoethyl diphosphate) <=> Diacylglycerol + KDO2-lipid A 1,4'-bis(2-aminoethyl diphosphate) (R11557, EC 2.7.8.43). Catalysed by lipid A ethanolaminephosphotransferase: eptA.
  KDO2-lipid A => C16-KDO2-lipid A. Palmitoylphosphatidylcholine + KDO2-lipid A <=> 2-Acyl-sn-glycero-3-phosphocholine + C16-KDO2-lipid A (R12211, EC 2.3.1.251). Catalysed by lipid IVA palmitoyltransferase: pagP.
  Octadecanoyl-[acyl-carrier protein] + H. pylori KDO2-lipid IVA <=> Stearoyl-KDO2-lipid IVA + Acyl-carrier protein (R12193, EC 2.3.1.-). Catalysed by Kdo2-lipid IVA lauroyltransferase/acyltransferase: htrB_1, htrB_2.
  3-Deoxy-D-manno-octulosonyl-lipid IV(A) + CMP-3-deoxy-D-manno-octulosonate <=> Di[3-deoxy-D-manno-octulosonyl]-lipid IV(A) + CMP (R06285, EC 2.4.99.13). Catalysed by 3-deoxy-D-manno-octulosonic-acid transferase: waaA.

Other genes on the map
  rfaF (NCTC12151_00144): ADP-heptose--LPS heptosyltransferase 2 [K02843; EC 2.4.99.24]
  rfaP (NCTC12151_00487): Lipopolysaccharide core heptose(I) kinase rfaP [K02848; EC 2.7.1.235]
  cptA (NCTC12151_00482): Phosphoethanolamine transferase CptA [K19353; EC 2.7.8.-]
  rfaQ (NCTC12151_00485): Lipopolysaccharide core heptosyltransferase rfaQ [K02849; EC 2.4.99.25]
  rfaY (NCTC12151_00490): Lipopolysaccharide core heptose(II) kinase rfaY [K02850; EC 2.7.1.-]
  rfaG (NCTC12151_00486): Lipopolysaccharide core biosynthesis protein rfaG [K02844; EC 2.4.1.-]
  rfaJ_1 (NCTC12151_00488): Lipopolysaccharide 1,2-glucosyltransferase [K03275; EC 2.4.1.-]
  rfaJ_2 (NCTC12151_00489): Lipopolysaccharide 1,2-glucosyltransferase [K03276; EC 2.4.1.-]
  rfaJ_3 (NCTC12151_00491): Lipopolysaccharide 1,2-glucosyltransferase [K12985; EC 2.4.1.-]
  NCTC12151_00492: Glycosyltransferase family 25 (LPS biosynthesis protein) [K23067]
  rfaL (NCTC12151_00493): O-antigen ligase [K02847; EC 2.4.99.26]

Modules complete in this genome
  KDO2-lipid A biosynthesis, Raetz pathway, LpxL-LpxM type (M00060)
